A KEGG organism pathway
Organism: Pseudomonas rhizosphaerae (Prokaryotes > Bacteria > other Gammaproteobacteria > Pseudomonas)
The steps and any description are KEGG's general ones. This genome's genes are matched to them by orthology.

Reactions:
* L-Asparaginyl-tRNA(Asn) => L-Aspartyl-tRNA(Asn). L-Asparaginyl-tRNA(Asn) + L-Glutamate + Orthophosphate + ADP <=> L-Aspartyl-tRNA(Asn) + L-Glutamine + ATP + H2O (R04212, EC 6.3.5.6). Catalysed by aspartyl-tRNA(Asn)/glutamyl-tRNA(Gln) amidotransferase subunit A: LT40_03730; aspartyl-tRNA(Asn)/glutamyl-tRNA(Gln) amidotransferase subunit B: gatB (LT40_03725); aspartyl-tRNA(Asn)/glutamyl-tRNA(Gln) amidotransferase subunit C: LT40_03735.
* Glutaminyl-tRNA => L-Glutamyl-tRNA(Gln). Glutaminyl-tRNA + L-Glutamate + Orthophosphate + ADP <=> L-Glutamyl-tRNA(Gln) + L-Glutamine + ATP + H2O (R03905, EC 6.3.5.7). Catalysed by aspartyl-tRNA(Asn)/glutamyl-tRNA(Gln) amidotransferase subunit A: LT40_03730; aspartyl-tRNA(Asn)/glutamyl-tRNA(Gln) amidotransferase subunit B: gatB; aspartyl-tRNA(Asn)/glutamyl-tRNA(Gln) amidotransferase subunit C: LT40_03735.
* L-Glutamate => L-Glutamyl-tRNA(Glu). tRNA(Glu) + L-Glutamate + ATP <=> L-Glutamyl-tRNA(Glu) + Diphosphate + AMP (R05578, EC 6.1.1.17). Catalysed by glutamyl-tRNA synthetase: LT40_05325.

Other genes on the map:
* LT40_00010: tRNA-Ala [K14218]
* LT40_02925: tRNA-Ala [K14218]
* LT40_05330: tRNA-Ala [K14218]
* LT40_05340: tRNA-Ala [K14218]
* LT40_12955: tRNA-Ala [K14218]
* LT40_13470: tRNA-Ala [K14218]
* LT40_15795: tRNA-Ala [K14218]
* LT40_18560: tRNA-Ala [K14218]
* LT40_21205: tRNA-Ala [K14218]
* LT40_01155: tRNA-Arg [K14219]
* LT40_01160: tRNA-Arg [K14219]
* LT40_02105: tRNA-Arg [K14219]
* LT40_12775: tRNA-Arg [K14219]
* LT40_15665: tRNA-Arg [K14219]
* LT40_05310: tRNA-Asn [K14220]
* LT40_19865: tRNA-Asn [K14220]
* LT40_01015: tRNA-Asp [K14221]
* LT40_01020: tRNA-Asp [K14221]
* LT40_06640: tRNA-Asp [K14221]
* LT40_12440: tRNA-Cys [K14222]
* LT40_06355: tRNA-Gln [K14223]
* LT40_20135: tRNA-Gln [K14223]
* LT40_05110: tRNA-Glu [K14224]
* LT40_05120: tRNA-Glu [K14224]
* LT40_05335: tRNA-Glu [K14224]
* LT40_05345: tRNA-Glu [K14224]
* LT40_04570: tRNA-Gly [K14225]
* LT40_05115: tRNA-Gly [K14225]
* LT40_05125: tRNA-Gly [K14225]
* LT40_12445: tRNA-Gly [K14225]
* LT40_18590: tRNA-Gly [K14225]
* LT40_02110: tRNA-His [K14226]
* LT40_00005: tRNA-Ile [K14227]
* LT40_02920: tRNA-Ile [K14227]
* LT40_12960: tRNA-Ile [K14227]
* LT40_13475: tRNA-Ile [K14227]
* LT40_15800: tRNA-Ile [K14227]
* LT40_18555: tRNA-Ile [K14227]
* LT40_21200: tRNA-Ile [K14227]
* LT40_02115: tRNA-Leu [K14228]
* LT40_03430: tRNA-Leu [K14228]
* LT40_11120: tRNA-Leu [K14228]
* LT40_13155: tRNA-Leu [K14228]
* LT40_14015: tRNA-Leu [K14228]
* LT40_14020: tRNA-Leu [K14228]
* LT40_05050: tRNA-Lys [K14229]
* LT40_19875: tRNA-Lys [K14229]
* LT40_00665: tRNA-Met [K14230]
* LT40_03000: tRNA-Met [K14230]
* LT40_04920: tRNA-Met [K14230]
* LT40_13150: tRNA-Met [K14230]
* LT40_18310: tRNA-Met [K14230]
* LT40_15175: tRNA-Phe [K14231]
* LT40_07655: tRNA-Pro [K14232]
* LT40_19870: tRNA-Pro [K14232]
* LT40_19880: tRNA-Pro [K14232]
* LT40_00185: tRNA-Ser [K14233]
* LT40_01150: tRNA-Ser [K14233]
* LT40_01390: tRNA-Ser [K14233]
* LT40_09950: tRNA-Ser [K14233]
* LT40_15220: tRNA-Thr [K14234]
* LT40_18595: tRNA-Thr [K14234]
* LT40_19930: tRNA-Thr [K14234]
* LT40_18600: tRNA-Trp [K14235]
* LT40_18585: tRNA-Tyr [K14236]
* LT40_01010: tRNA-Val [K14237]
* LT40_06635: tRNA-Val [K14237]
* LT40_10200: tRNA-Val [K14237]
* LT40_21170: tRNA-Val [K14237]

The pathway described above: Aminoacyl-tRNA biosynthesis - Pseudomonas rhizosphaerae
KEGG pathway prh00970
Class: Genetic Information Processing > Translation
